Solute transport > primary active transport > P-type ATPase superfamily
Oryza alta, MapMan bin assignment (PLAZA 5.0)

Identifier: 24.1.2
Parent bin: Solute transport > primary active transport
Child terms with annotated genes: Solute transport > primary active transport > P-type ATPase superfamily > P1 family (22); Solute transport > primary active transport > P-type ATPase superfamily > P2 family (30); Solute transport > primary active transport > P-type ATPase superfamily > P3 family (24); Solute transport > primary active transport > P-type ATPase superfamily > P4 family (40); Solute transport > primary active transport > P-type ATPase superfamily > P5 family (2)

Solute transport > primary active transport > P-type ATPase superfamily > P1 family (22):
- GWHGAZTO000772
- GWHGAZTO016750
- GWHGAZTO016990
- GWHGAZTO022408
- GWHGAZTO030842
- GWHGAZTO040001
- GWHGAZTO042718
- GWHGAZTO042719
- GWHGAZTO042720
- GWHGAZTO049057
- GWHGAZTO068493
- GWHGAZTO068727
- GWHGAZTO073503
- GWHGAZTO073627
- GWHGAZTO073628
- GWHGAZTO080505
- GWHGAZTO088772
- GWHGAZTO088983
- GWHGAZTO089117
- GWHGAZTO090383
- GWHGAZTO091101
- GWHGAZTO095700

Solute transport > primary active transport > P-type ATPase superfamily > P2 family (30):
GWHGAZTO015645 GWHGAZTO025488 GWHGAZTO035543 GWHGAZTO010367 GWHGAZTO001042 GWHGAZTO031302 GWHGAZTO084455 GWHGAZTO062578 GWHGAZTO016792 GWHGAZTO076408 GWHGAZTO026526 GWHGAZTO080999 GWHGAZTO032496 GWHGAZTO001835 GWHGAZTO049332 GWHGAZTO022660 GWHGAZTO065548 GWHGAZTO016793 GWHGAZTO068533 GWHGAZTO006865 GWHGAZTO023407 GWHGAZTO008574 GWHGAZTO013617 GWHGAZTO060902 GWHGAZTO081545
GWHGAZTO067503 GWHGAZTO068534 GWHGAZTO095952 GWHGAZTO075455 GWHGAZTO059198

Solute transport > primary active transport > P-type ATPase superfamily > P3 family (24):
GWHGAZTO000034, GWHGAZTO000822, GWHGAZTO000823, GWHGAZTO016069, GWHGAZTO021258, GWHGAZTO021638, GWHGAZTO022465, GWHGAZTO026064, GWHGAZTO031880, GWHGAZTO034070, GWHGAZTO037214, GWHGAZTO042387, GWHGAZTO045865, GWHGAZTO047357, GWHGAZTO052876, GWHGAZTO067868, GWHGAZTO072865, GWHGAZTO075995, GWHGAZTO083000, GWHGAZTO086060, GWHGAZTO090052, GWHGAZTO094026, GWHGAZTO098881, GWHGAZTO098882

Solute transport > primary active transport > P-type ATPase superfamily > P4 family (40):
- GWHGAZTO081373
- GWHGAZTO076895
- GWHGAZTO011739
- GWHGAZTO039984
- GWHGAZTO054459
- GWHGAZTO032302
- GWHGAZTO016763
- GWHGAZTO099132
- GWHGAZTO029074
- GWHGAZTO040111
- GWHGAZTO021831
- GWHGAZTO027014
- GWHGAZTO063820
- GWHGAZTO073990
- GWHGAZTO068503
- GWHGAZTO088069
- GWHGAZTO088764
- GWHGAZTO035851
- GWHGAZTO023812
- GWHGAZTO073989
- GWHGAZTO052738
- GWHGAZTO078709
- GWHGAZTO023814
- GWHGAZTO039354
- GWHGAZTO023879
- GWHGAZTO094902
- GWHGAZTO087201
- GWHGAZTO008517
- GWHGAZTO074072
- GWHGAZTO038488
- GWHGAZTO048314
- GWHGAZTO023811
- GWHGAZTO097760
- GWHGAZTO078708
- GWHGAZTO000195
- GWHGAZTO073988
- GWHGAZTO088765
- GWHGAZTO084782
- GWHGAZTO060845
- GWHGAZTO027015

Solute transport > primary active transport > P-type ATPase superfamily > P5 family (2):
GWHGAZTO034762, GWHGAZTO083643
